# Peptidoglycan biosynthesis - Tenacibaculum singaporense
KEGG pathway tsig00550
Organism: Tenacibaculum singaporense (Prokaryotes > Bacteria > Bacteroidota > Tenacibaculum)
Derived from the reference map by orthology, which does not show that the pathway is active here.
Class: Metabolism > Glycan biosynthesis and metabolism

Reactions:
* UDP-N-acetyl-alpha-D-glucosamine => UDP-N-acetyl-3-(1-carboxyvinyl)-D-glucosamine. Phosphoenolpyruvate + UDP-N-acetyl-alpha-D-glucosamine <=> UDP-N-acetyl-3-(1-carboxyvinyl)-D-glucosamine + Orthophosphate (R00660, EC 2.5.1.7). Catalysed by UDP-N-acetylglucosamine 1-carboxyvinyltransferase: murA (D6T69_08475).
* UDP-N-acetyl-3-(1-carboxyvinyl)-D-glucosamine => UDP-N-acetylmuramate. UDP-N-acetylmuramate + NAD+ <=> UDP-N-acetyl-3-(1-carboxyvinyl)-D-glucosamine + NADH + H+ (R03191, EC 1.3.1.98). Catalysed by UDP-N-acetylmuramate dehydrogenase: D6T69_08160.
* UDP-N-acetylmuramate => UDP-N-acetylmuramoyl-L-alanine. ATP + UDP-N-acetylmuramate + L-Alanine <=> ADP + Orthophosphate + UDP-N-acetylmuramoyl-L-alanine (R03193, EC 6.3.2.8). Catalysed by UDP-N-acetylmuramate--alanine ligase: D6T69_04965.
* UDP-N-acetylmuramoyl-L-alanine => UDP-N-acetylmuramoyl-L-alanyl-D-glutamate. ATP + UDP-N-acetylmuramoyl-L-alanine + D-Glutamate <=> ADP + Orthophosphate + UDP-N-acetylmuramoyl-L-alanyl-D-glutamate (R02783, EC 6.3.2.9). Catalysed by UDP-N-acetylmuramoylalanine--D-glutamate ligase: D6T69_04950.
* UDP-N-acetylmuramoyl-L-alanyl-gamma-D-glutamyl-L-lysine + D-Alanyl-D-alanine => UDPMurNAc(oyl-L-Ala-D-gamma-Glu-L-Lys-D-Ala-D-Ala). ATP + UDP-N-acetylmuramoyl-L-alanyl-gamma-D-glutamyl-L-lysine + D-Alanyl-D-alanine <=> ADP + Orthophosphate + UDPMurNAc(oyl-L-Ala-D-gamma-Glu-L-Lys-D-Ala-D-Ala) (R04573, EC 6.3.2.10). Catalysed by UDP-N-acetylmuramoyl-tripeptide--D-alanyl-D-alanine ligase: murF (D6T69_05785).
* UDPMurNAc(oyl-L-Ala-D-gamma-Glu-L-Lys-D-Ala-D-Ala) + di-trans,poly-cis-Undecaprenyl phosphate => MurAc(oyl-L-Ala-D-gamma-Glu-L-Lys-D-Ala-D-Ala)-diphospho-undecaprenol. UDPMurNAc(oyl-L-Ala-D-gamma-Glu-L-Lys-D-Ala-D-Ala) + di-trans,poly-cis-Undecaprenyl phosphate <=> UMP + MurAc(oyl-L-Ala-D-gamma-Glu-L-Lys-D-Ala-D-Ala)-diphospho-undecaprenol (R05629, EC 2.7.8.13). Catalysed by phospho-N-acetylmuramoyl-pentapeptide-transferase: D6T69_04940.
* MurAc(oyl-L-Ala-D-gamma-Glu-L-Lys-D-Ala-D-Ala)-diphospho-undecaprenol => Undecaprenyl-diphospho-N-acetylmuramoyl-(N-acetylglucosamine)-L-alanyl-gamma-D-glutamyl-L-lysyl-D-alanyl-D-alanine. MurAc(oyl-L-Ala-D-gamma-Glu-L-Lys-D-Ala-D-Ala)-diphospho-undecaprenol + UDP-N-acetyl-alpha-D-glucosamine <=> Undecaprenyl-diphospho-N-acetylmuramoyl-(N-acetylglucosamine)-L-alanyl-gamma-D-glutamyl-L-lysyl-D-alanyl-D-alanine + UDP (R05662, EC 2.4.1.227). Catalysed by UDP-N-acetylglucosamine--N-acetylmuramyl-(pentapeptide) pyrophosphoryl-undecaprenol N-acetylglucosamine transferase: murG (D6T69_04960).
* UDP-N-acetylmuramoyl-L-alanyl-D-glutamate => UDP-N-acetylmuramoyl-L-alanyl-gamma-D-glutamyl-meso-2,6-diaminopimelate. ATP + UDP-N-acetylmuramoyl-L-alanyl-D-glutamate + meso-2,6-Diaminoheptanedioate <=> ADP + Orthophosphate + UDP-N-acetylmuramoyl-L-alanyl-gamma-D-glutamyl-meso-2,6-diaminopimelate (R02788, EC 6.3.2.13). Catalysed by UDP-N-acetylmuramoyl-L-alanyl-D-glutamate--2,6-diaminopimelate ligase: D6T69_04935.
* UDP-N-acetylmuramoyl-L-alanyl-gamma-D-glutamyl-meso-2,6-diaminopimelate + D-Alanyl-D-alanine => UDP-N-acetylmuramoyl-L-alanyl-D-glutamyl-6-carboxy-L-lysyl-D-alanyl-D-alanine. ATP + UDP-N-acetylmuramoyl-L-alanyl-gamma-D-glutamyl-meso-2,6-diaminopimelate + D-Alanyl-D-alanine <=> ADP + Orthophosphate + UDP-N-acetylmuramoyl-L-alanyl-D-glutamyl-6-carboxy-L-lysyl-D-alanyl-D-alanine (R04617, EC 6.3.2.10). Catalysed by UDP-N-acetylmuramoyl-tripeptide--D-alanyl-D-alanine ligase: murF.
* UDP-N-acetylmuramoyl-L-alanyl-D-glutamyl-6-carboxy-L-lysyl-D-alanyl-D-alanine + di-trans,poly-cis-Undecaprenyl phosphate => Undecaprenyl-diphospho-N-acetylmuramoyl-L-alanyl-D-glutamyl-meso-2,6-diaminopimeloyl-D-alanyl-D-alanine. UDP-N-acetylmuramoyl-L-alanyl-D-glutamyl-6-carboxy-L-lysyl-D-alanyl-D-alanine + di-trans,poly-cis-Undecaprenyl phosphate <=> UMP + Undecaprenyl-diphospho-N-acetylmuramoyl-L-alanyl-D-glutamyl-meso-2,6-diaminopimeloyl-D-alanyl-D-alanine (R05630, EC 2.7.8.13). Catalysed by phospho-N-acetylmuramoyl-pentapeptide-transferase: D6T69_04940.
* Undecaprenyl-diphospho-N-acetylmuramoyl-L-alanyl-D-glutamyl-meso-2,6-diaminopimeloyl-D-alanyl-D-alanine => Undecaprenyl-diphospho-N-acetylmuramoyl-(N-acetylglucosamine)-L-alanyl-D-glutamyl-meso-2,6-diaminopimeloyl-D-alanyl-D-alanine. Undecaprenyl-diphospho-N-acetylmuramoyl-L-alanyl-D-glutamyl-meso-2,6-diaminopimeloyl-D-alanyl-D-alanine + UDP-N-acetyl-alpha-D-glucosamine <=> Undecaprenyl-diphospho-N-acetylmuramoyl-(N-acetylglucosamine)-L-alanyl-D-glutamyl-meso-2,6-diaminopimeloyl-D-alanyl-D-alanine + UDP (R05032, EC 2.4.1.227). Catalysed by UDP-N-acetylglucosamine--N-acetylmuramyl-(pentapeptide) pyrophosphoryl-undecaprenol N-acetylglucosamine transferase: murG.
* UDP-N-acetyl-3-(1-carboxyvinyl)-D-glucosamine => UDP-N-acetylmuramate. UDP-N-acetylmuramate + NADP+ <=> UDP-N-acetyl-3-(1-carboxyvinyl)-D-glucosamine + NADPH + H+ (R03192, EC 1.3.1.98). Catalysed by UDP-N-acetylmuramate dehydrogenase: D6T69_08160.
* D-Alanine <=> D-Alanyl-D-alanine. ATP + 2 D-Alanine <=> ADP + Orthophosphate + D-Alanyl-D-alanine (R01150, EC 6.3.2.4). Catalysed by D-alanine-D-alanine ligase: D6T69_09070.
* trans,trans-Farnesyl diphosphate => di-trans,poly-cis-Undecaprenyl diphosphate. trans,trans-Farnesyl diphosphate + 8 Isopentenyl diphosphate <=> di-trans,poly-cis-Undecaprenyl diphosphate + 8 Diphosphate (R06447, EC 2.5.1.31). Catalysed by undecaprenyl diphosphate synthase: D6T69_15810.
* di-trans,poly-cis-Undecaprenyl diphosphate => di-trans,poly-cis-Undecaprenyl phosphate. di-trans,poly-cis-Undecaprenyl diphosphate + H2O <=> di-trans,poly-cis-Undecaprenyl phosphate + Orthophosphate (R05627, EC 3.6.1.27). Catalysed by undecaprenyl-diphosphatase: D6T69_00565; undecaprenyl-diphosphatase: D6T69_13335.

Other genes on the map:
* D6T69_03175: penicillin-binding protein [K05366; EC 2.4.99.28, 3.4.16.4]
* D6T69_03665: penicillin-binding protein [K05366; EC 2.4.99.28, 3.4.16.4]
* pbpC (D6T69_10865): penicillin-binding protein 1C [K05367; EC 2.4.99.28]
* mrdA (D6T69_05175): penicillin-binding protein 2 [K05515; EC 3.4.16.4]
* D6T69_04930: PASTA domain-containing protein [K03587; EC 3.4.16.4]
